Organism: Oryza sativa ssp. japonica
Source: MapMan bin assignment (PLAZA 5.0)

Genes assigned to this bin (1):
- LOC4330741 (tRNA (carboxymethyluridine(34)-5-O)-methyltransferase)

MapMan bin: RNA processing > RNA modification > tRNA methylation > TRM9-TRM112 tRNA uridine-methyltransferase complex > component TRM9
Identifier: 16.5.7.4.1
Parent bin: RNA processing > RNA modification > tRNA methylation > TRM9-TRM112 tRNA uridine-methyltransferase complex
